L-threonine biosynthesis in Devosia ginsengisoli

Class: Amino-acid biosynthesis. Proteins placed by automatic annotation (unreviewed entries).

Sub-pathway: L-threonine from L-aspartate
Step 1 of 5: aspartate kinase (EC 2.7.2.4). Genes: FPZ08_13625 (A0A5B8LTT7)
  L-aspartate + ATP = 4-phospho-L-aspartate + ADP [RHEA:23776]
Step 2 of 5: aspartate-semialdehyde dehydrogenase (EC 1.2.1.11). Genes: asd (FPZ08_15740, A0A5B8LUS0)
  L-aspartate 4-semialdehyde + phosphate + NADP(+) = 4-phospho-L-aspartate + NADPH + H(+) [RHEA:24284]
Step 5 of 5: threonine synthase (EC 4.2.3.1). Genes: FPZ08_00800 (A0A5B8LN66)
  O-phospho-L-homoserine + H2O = L-threonine + phosphate [RHEA:10840]

Not placed at a step:
Other members. Genes: FPZ08_04150 (A0A5B8LPY8)
